Organism: Dioscorea dumetorum
Source: MapMan bin assignment (PLAZA 5.0)

Dihydroflavonol 4-reductase (6):
DDU755G0005, DDU754G0002, DDU755G0009, DDU754G0005, DDU027G0105, DDU027G0125

Anthocyanidin synthase (2):
DDU252G0052, DDU613G0601

Leucoanthocyanidin reductase (3):
DDU191G0011 DDU193G0008 DDU274G0218

MapMan bin: Secondary metabolism > phenolics > flavonoid biosynthesis > anthocyanidins
Identifier: 9.2.2.10
Parent bin: Secondary metabolism > phenolics > flavonoid biosynthesis
Child terms with annotated genes: Secondary metabolism > phenolics > flavonoid biosynthesis > anthocyanidins > dihydroflavonol 4-reductase (6); Secondary metabolism > phenolics > flavonoid biosynthesis > anthocyanidins > anthocyanidin synthase (2); Secondary metabolism > phenolics > flavonoid biosynthesis > anthocyanidins > leucoanthocyanidin reductase (3)
